Pathway: Lysine degradation - Microvirga sp. 17 mud 1-3
KEGG pathway miv00310
Organism: Microvirga sp. 17 mud 1-3 (Prokaryotes > Bacteria > Alphaproteobacteria > Microvirga)
Derived from the reference map by orthology, which does not show that the pathway is active here.
Class: Metabolism > Amino acid metabolism

[Lysine degradation, bacteria, L-lysine => glutarate => succinate/acetyl-CoA (module M00957, partly present)]
1. L-Lysine => 5-Aminopentanamide. Reaction R00449. No gene is listed for this step.
2. 5-Aminopentanamide => 5-Aminopentanoate. Reaction R02273. No gene is listed for this step.
3. 5-Aminopentanoate <=> 5-Oxopentanoate. 5-Aminopentanoate + 2-Oxoglutarate <=> 5-Oxopentanoate + L-Glutamate (R02274, EC 2.6.1.48). Catalysed by 4-aminobutyrate aminotransferase / (S)-3-amino-2-methylpropionate transaminase / 5-aminovalerate transaminase: gabT (C4E04_15880).
4. 5-Oxopentanoate <=> Glutarate. 5-Oxopentanoate + NAD+ + H2O <=> Glutarate + NADH + H+ (R02401, EC 1.2.1.20). Catalysed by succinate-semialdehyde dehydrogenase / glutarate-semialdehyde dehydrogenase: C4E04_00475, C4E04_15875.
5. Glutarate + 2-Oxoglutarate => (S)-2-Hydroxyglutarate + Succinate. Reaction R12216. No gene is listed for this step.
6. (S)-2-Hydroxyglutarate => 2-Oxoglutarate. Reaction R12217. No gene is listed for this step.
7. From the product of step 4: Glutarate => Glutaryl-CoA. Glutarate + Succinyl-CoA <=> Glutaryl-CoA + Succinate (R13035, EC 2.8.3.-). Catalysed by glutaryl-CoA transferase: C4E04_18530.
8. Glutaryl-CoA => Crotonoyl-CoA. Glutaryl-CoA + Electron-transferring flavoprotein <=> Crotonoyl-CoA + Reduced electron-transferring flavoprotein + CO2 (R02488, EC 1.3.8.6). Catalysed by glutaryl-CoA dehydrogenase: C4E04_18535.
9. Crotonoyl-CoA => (S)-3-Hydroxybutanoyl-CoA. (S)-3-Hydroxybutanoyl-CoA <=> Crotonoyl-CoA + H2O (R03026, EC 4.2.1.17). Catalysed by enoyl-CoA hydratase: C4E04_01540, C4E04_10960; 3-hydroxyacyl-CoA dehydrogenase / enoyl-CoA hydratase / 3-hydroxybutyryl-CoA epimerase: C4E04_16595.
10. (S)-3-Hydroxybutanoyl-CoA <=> Acetoacetyl-CoA. (S)-3-Hydroxybutanoyl-CoA + NAD+ <=> Acetoacetyl-CoA + NADH + H+ (R01975, EC 1.1.1.35). Catalysed by 3-hydroxyacyl-CoA dehydrogenase / enoyl-CoA hydratase / 3-hydroxybutyryl-CoA epimerase: C4E04_16595.
11. Acetoacetyl-CoA => Acetyl-CoA. 2 Acetyl-CoA <=> CoA + Acetoacetyl-CoA (R00238, EC 2.3.1.9). Catalysed by acetyl-CoA C-acetyltransferase: C4E04_02210, C4E04_02895, C4E04_16600.

[Further reactions]
  D-Lysine <=> 6-Amino-2-oxohexanoate (R13034). Catalysed by D-lysine oxidase: C4E04_10760, C4E04_18000.
  L-2-Aminoadipate 6-semialdehyde <=> L-2-Aminoadipate (R13037). Catalysed by L-aminoadipate-semialdehyde dehydrogenase: C4E04_18810.
  [Dihydrolipoyllysine-residue succinyltransferase] S-glutaryldihydrolipoyllysine => Glutaryl-CoA. Glutaryl-CoA + Enzyme N6-(dihydrolipoyl)lysine <=> CoA + [Dihydrolipoyllysine-residue succinyltransferase] S-glutaryldihydrolipoyllysine (R02571, EC 2.3.1.61). Catalysed by 2-oxoglutarate dehydrogenase E2 component (dihydrolipoamide succinyltransferase): C4E04_02110.
  Enzyme N6-(dihydrolipoyl)lysine => Enzyme N6-(lipoyl)lysine. Enzyme N6-(dihydrolipoyl)lysine + NAD+ <=> Enzyme N6-(lipoyl)lysine + NADH + H+ (R07618, EC 1.8.1.4). Catalysed by dihydrolipoyl dehydrogenase: C4E04_02115, lpdA (C4E04_10005), lpdA (C4E04_15780).
  L-Lysine <=> (3S)-3,6-Diaminohexanoate (R00461, EC 5.4.3.2). Catalysed by lysine 2,3-aminomutase: C4E04_11410.
  Acetoacetate + Butanoyl-CoA => Acetoacetyl-CoA. Butanoyl-CoA + Acetoacetate <=> Butanoic acid + Acetoacetyl-CoA (R01365, EC 2.8.3.9). Catalysed by acetate CoA/acetoacetate CoA-transferase alpha subunit: C4E04_01105; acetate CoA/acetoacetate CoA-transferase beta subunit: C4E04_01110.
  D-Lysine <=> 6-Amino-2-oxohexanoate. D-Lysine + 2-Oxo acid <=> 6-Amino-2-oxohexanoate + D-Amino acid (R02851, EC 2.6.1.21). Catalysed by D-alanine transaminase: C4E04_04520.
  L-Hydroxylysine => 5-Phosphooxy-L-lysine. GTP + L-Hydroxylysine <=> GDP + 5-Phosphooxy-L-lysine (R03378, EC 2.7.1.81). Catalysed by hydroxylysine kinase: C4E04_14300.
  4-Trimethylammoniobutanal => 4-Trimethylammoniobutanoate. 4-Trimethylammoniobutanal + NAD+ + H2O <=> 4-Trimethylammoniobutanoate + NADH + H+ (R03283, EC 1.2.1.3). Catalysed by aldehyde dehydrogenase (NAD+): C4E04_07795, C4E04_14285, C4E04_15405.
